# Cagra.0133s0025 targets

Organism: Capsella grandiflora
Source: PlantRegMap
Method: promoter motif matches that lie in conserved elements or pass the FunTFBS conservation filter

Targets with a functional binding site (FunTFBS) (60):
Cagra.1838s0001, Cagra.2481s0004, Cagra.4922s0002, Cagra.5641s0016, Cagra.0551s0032, Cagra.0363s0001, Cagra.22034s0001, Cagra.0884s0003, Cagra.3517s0034, Cagra.0268s0015, Cagra.3132s0003, Cagra.2625s0014, Cagra.1642s0009, Cagra.2961s0042, Cagra.0569s0002, Cagra.0568s0196, Cagra.4396s0011, Cagra.3598s0007, Cagra.0787s0015, Cagra.1043s0018, Cagra.5059s0005, Cagra.0551s0031, Cagra.0897s0068, Cagra.0084s0081, Cagra.1655s0039,
Cagra.0824s0029, Cagra.0917s0076, Cagra.9027s0001, Cagra.3745s0010, Cagra.1390s0015, Cagra.8005s0020, Cagra.1036s0022, Cagra.2236s0040, Cagra.1211s0012, Cagra.0753s0016, Cagra.2991s0059, Cagra.15036s0066, Cagra.4440s0012, Cagra.5647s0044, Cagra.1194s0073, Cagra.2428s0003, Cagra.1310s0014, Cagra.1549s0005, Cagra.1873s0012, Cagra.0993s0008, Cagra.1961s0060, Cagra.3373s0025, Cagra.4169s0005, Cagra.1085s0051, Cagra.1535s0017,
Cagra.1582s0007, Cagra.0483s0065, Cagra.0812s0005, Cagra.0824s0036, Cagra.6254s0034, Cagra.0909s0017, Cagra.0084s0061, Cagra.1013s0040, Cagra.0007s0066, Cagra.2310s0014

Targets with a motif in a conserved element (460):
Cagra.0003s0034, Cagra.0004s0027, Cagra.0007s0045, Cagra.0007s0072, Cagra.0050s0002, Cagra.0050s0013, Cagra.0050s0050, Cagra.0053s0023, Cagra.0083s0004, Cagra.0084s0025, Cagra.0084s0035, Cagra.0084s0093, Cagra.0086s0001, Cagra.0086s0061, Cagra.0094s0026, Cagra.0094s0036, Cagra.0114s0009, Cagra.0133s0058, Cagra.0133s0085, Cagra.0133s0103, Cagra.0147s0022, Cagra.0147s0023, Cagra.0147s0043, Cagra.0154s0023, Cagra.0157s0012,
Cagra.0157s0013, Cagra.0179s0019, Cagra.0179s0040, Cagra.0179s0045, Cagra.0210s0004, Cagra.0228s0020, Cagra.0228s0064, Cagra.0248s0028, Cagra.0248s0062, Cagra.0248s0085, Cagra.0255s0033, Cagra.0268s0008, Cagra.0268s0016, Cagra.0268s0020, Cagra.0316s0001, Cagra.0316s0054, Cagra.0316s0075, Cagra.0334s0036, Cagra.0342s0028, Cagra.0342s0048, Cagra.0380s0019, Cagra.0380s0020, Cagra.0404s0007, Cagra.0406s0005, Cagra.0407s0004,
Cagra.0418s0023, Cagra.0430s0017, Cagra.0433s0001, Cagra.0433s0003, Cagra.0434s0025, Cagra.0434s0026, Cagra.0434s0066, Cagra.0448s0031, Cagra.0483s0035, Cagra.0483s0075, Cagra.0487s0005, Cagra.0495s0014, Cagra.0495s0044, Cagra.0495s0065, Cagra.0534s0017, Cagra.0537s0017, Cagra.0537s0024, Cagra.0542s0058, Cagra.0549s0003, Cagra.0562s0003, Cagra.0566s0009, Cagra.0567s0004, Cagra.0567s0007, Cagra.0568s0051, Cagra.0568s0052,
Cagra.0568s0089, Cagra.0568s0135, Cagra.0568s0183, Cagra.0570s0036, Cagra.0594s0007, Cagra.0596s0009, Cagra.0596s0060, Cagra.0605s0078, Cagra.0608s0003, Cagra.0608s0013, Cagra.0608s0014, Cagra.0635s0043, Cagra.0645s0011, Cagra.0664s0018, Cagra.0664s0034, Cagra.0664s0048, Cagra.0666s0042, Cagra.0686s0009, Cagra.0690s0009, Cagra.0690s0027, Cagra.0698s0018, Cagra.0698s0023, Cagra.0706s0009, Cagra.0712s0033, Cagra.0712s0034,
Cagra.0716s0024, Cagra.0716s0027, Cagra.0716s0048, Cagra.0716s0069, Cagra.0736s0016, Cagra.0753s0037, Cagra.0769s0007, Cagra.0787s0004, Cagra.0787s0012, Cagra.0787s0017, Cagra.0799s0069, Cagra.0799s0093, Cagra.0807s0009, Cagra.0807s0012, Cagra.0824s0013, Cagra.0824s0058, Cagra.0834s0030, Cagra.0846s0001, Cagra.0876s0015, Cagra.0878s0006, Cagra.0891s0020, Cagra.0891s0021, Cagra.0891s0049, Cagra.0891s0057, Cagra.0891s0058,
Cagra.0897s0009, Cagra.0897s0032, Cagra.0914s0008, Cagra.0925s0023, Cagra.0925s0063, Cagra.0925s0076, Cagra.0925s0078, Cagra.0926s0020, Cagra.0926s0021, Cagra.0932s0008, Cagra.0932s0014, Cagra.0951s0002, Cagra.0990s0004, Cagra.0993s0112, Cagra.0998s0016, Cagra.0998s0026, Cagra.1022s0003, Cagra.1033s0007, Cagra.1036s0027, Cagra.1036s0030, Cagra.1036s0056, Cagra.1036s0075, Cagra.10399s0003, Cagra.10399s0010, Cagra.1043s0039,
Cagra.10445s0004, Cagra.1078s0017, Cagra.1078s0020, Cagra.1085s0031, Cagra.10962s0002, Cagra.1100s0007, Cagra.1111s0008, Cagra.1138s0003, Cagra.1157s0024, Cagra.11598s0006, Cagra.11598s0007, Cagra.1195s0012, Cagra.1202s0001, Cagra.1202s0007, Cagra.12117s0008, Cagra.12206s0003, Cagra.1225s0060, Cagra.1225s0090, Cagra.1225s0094, Cagra.12428s0003, Cagra.12450s0005, Cagra.12562s0005, Cagra.1262s0004, Cagra.1262s0021, Cagra.12686s0005,
Cagra.1268s0043, Cagra.1268s0047, Cagra.1268s0052, Cagra.1300s0006, Cagra.13056s0010, Cagra.1317s0038, Cagra.1329s0010, Cagra.13498s0001, Cagra.1365s0038, Cagra.1365s0110, Cagra.1365s0111, Cagra.1372s0009, Cagra.1383s0082, Cagra.14164s0003, Cagra.1427s0004, Cagra.1451s0011, Cagra.1460s0004, Cagra.14900s0007, Cagra.15036s0014, Cagra.1504s0024, Cagra.1508s0044, Cagra.1508s0045, Cagra.1508s0046, Cagra.1508s0087, Cagra.1508s0089,
Cagra.1508s0168, Cagra.1511s0007, Cagra.1525s0002, Cagra.1525s0003, Cagra.1535s0015, Cagra.1535s0018, Cagra.1549s0007, Cagra.1561s0053, Cagra.1569s0012, Cagra.1582s0001, Cagra.1595s0030, Cagra.1595s0033, Cagra.1597s0009, Cagra.16111s0005, Cagra.1613s0013, Cagra.1629s0060, Cagra.16319s0003, Cagra.1632s0002, Cagra.1642s0036, Cagra.1642s0051, Cagra.1642s0093, Cagra.16435s0025, Cagra.1663s0007, Cagra.1671s0028, Cagra.1671s0048,
Cagra.1671s0096, Cagra.1671s0201, Cagra.1671s0202, Cagra.1671s0203, Cagra.1671s0218, Cagra.1671s0219, Cagra.1671s0262, Cagra.1671s0302, Cagra.1681s0040, Cagra.16943s0002, Cagra.1695s0005, Cagra.1695s0033, Cagra.1696s0013, Cagra.1718s0009, Cagra.1725s0038, Cagra.1725s0053, Cagra.1725s0075, Cagra.1725s0095, Cagra.1742s0044, Cagra.1822s0005, Cagra.1822s0030, Cagra.1822s0036, Cagra.1822s0047, Cagra.1822s0057, Cagra.1838s0009,
Cagra.1838s0014, Cagra.1841s0001, Cagra.1876s0003, Cagra.18779s0001, Cagra.1891s0014, Cagra.1912s0006, Cagra.1954s0011, Cagra.1954s0012, Cagra.19576s0003, Cagra.1961s0097, Cagra.1961s0103, Cagra.1981s0031, Cagra.1981s0043, Cagra.2007s0015, Cagra.2007s0055, Cagra.2026s0012, Cagra.20869s0002, Cagra.20893s0003, Cagra.2097s0004, Cagra.2097s0023, Cagra.2098s0017, Cagra.2098s0049, Cagra.2129s0014, Cagra.2151s0008, Cagra.2175s0020,
Cagra.2179s0012, Cagra.2179s0031, Cagra.2197s0032, Cagra.2197s0044, Cagra.2204s0002, Cagra.2231s0013, Cagra.2231s0020, Cagra.2233s0001, Cagra.2235s0034, Cagra.2236s0021, Cagra.2236s0038, Cagra.2236s0039, Cagra.2238s0078, Cagra.2240s0004, Cagra.2240s0021, Cagra.2240s0022, Cagra.2248s0016, Cagra.2261s0016, Cagra.22718s0003, Cagra.2306s0007, Cagra.2310s0007, Cagra.2350s0039, Cagra.2350s0059, Cagra.2350s0066, Cagra.2350s0090,
Cagra.2369s0004, Cagra.24049s0001, Cagra.24049s0002, Cagra.2438s0044, Cagra.2468s0001, Cagra.2471s0038, Cagra.2495s0024, Cagra.2515s0067, Cagra.2519s0034, Cagra.2519s0050, Cagra.2542s0007, Cagra.2552s0027, Cagra.2564s0008, Cagra.2622s0001, Cagra.2625s0027, Cagra.2625s0029, Cagra.2636s0002, Cagra.2636s0018, Cagra.2662s0006, Cagra.2662s0009, Cagra.2761s0004, Cagra.2771s0014, Cagra.2774s0002, Cagra.2774s0009, Cagra.2776s0005,
Cagra.2776s0006, Cagra.2848s0023, Cagra.2848s0042, Cagra.2848s0057, Cagra.2961s0039, Cagra.2968s0008, Cagra.2968s0009, Cagra.2968s0010, Cagra.2969s0008, Cagra.2969s0009, Cagra.2991s0046, Cagra.2997s0003, Cagra.3132s0010, Cagra.3132s0011, Cagra.3166s0005, Cagra.3166s0008, Cagra.3346s0011, Cagra.3356s0026, Cagra.3356s0073, Cagra.3356s0077, Cagra.3373s0052, Cagra.3373s0054, Cagra.3467s0030, Cagra.3474s0007, Cagra.3501s0041,
Cagra.3501s0168, Cagra.3519s0005, Cagra.3519s0009, Cagra.3519s0010, Cagra.3527s0041, Cagra.3527s0072, Cagra.3598s0004, Cagra.3598s0008, Cagra.3598s0013, Cagra.3641s0021, Cagra.3675s0001, Cagra.3745s0019, Cagra.3745s0024, Cagra.3782s0002, Cagra.3793s0005, Cagra.3823s0021, Cagra.3888s0001, Cagra.3924s0001, Cagra.3924s0011, Cagra.3930s0010, Cagra.3954s0021, Cagra.3976s0003, Cagra.4006s0034, Cagra.4031s0016, Cagra.4031s0024,
Cagra.4079s0002, Cagra.4082s0018, Cagra.4082s0022, Cagra.4093s0015, Cagra.4235s0006, Cagra.4237s0006, Cagra.4290s0005, Cagra.4306s0011, Cagra.4326s0008, Cagra.4348s0001, Cagra.4348s0010, Cagra.4354s0013, Cagra.4395s0009, Cagra.4395s0022, Cagra.4395s0119, Cagra.4395s0139, Cagra.4395s0160, Cagra.4396s0016, Cagra.4396s0042, Cagra.4408s0003, Cagra.4431s0004, Cagra.4440s0004, Cagra.4456s0002, Cagra.4456s0003, Cagra.4538s0004,
Cagra.4553s0011, Cagra.4627s0004, Cagra.4686s0014, Cagra.4734s0006, Cagra.4909s0007, Cagra.4909s0012, Cagra.4909s0033, Cagra.4939s0002, Cagra.4939s0004, Cagra.5013s0002, Cagra.5118s0044, Cagra.5163s0010, Cagra.5163s0015, Cagra.5249s0030, Cagra.5449s0001, Cagra.5525s0001, Cagra.5588s0015, Cagra.5588s0019, Cagra.5627s0007, Cagra.5641s0057, Cagra.5641s0058, Cagra.5770s0010, Cagra.5770s0011, Cagra.6011s0019, Cagra.6034s0006,
Cagra.6049s0003, Cagra.6133s0021, Cagra.6133s0030, Cagra.6133s0035, Cagra.6160s0009, Cagra.6170s0013, Cagra.6197s0009, Cagra.6197s0015, Cagra.6254s0033, Cagra.6624s0010, Cagra.6624s0013, Cagra.6704s0007, Cagra.6745s0004, Cagra.6845s0015, Cagra.6845s0053, Cagra.6942s0004, Cagra.7035s0003, Cagra.7090s0001, Cagra.7354s0004, Cagra.7393s0016, Cagra.7597s0002, Cagra.7793s0006, Cagra.7974s0014, Cagra.8062s0002, Cagra.8452s0003,
Cagra.8563s0003, Cagra.8632s0007, Cagra.8632s0012, Cagra.8632s0013, Cagra.8967s0003, Cagra.9217s0024, Cagra.9281s0002, Cagra.9514s0005, Cagra.9536s0008, Cagra.9801s0016
